AGORA2 Lactobacillus salivarius ERR2221215: Fructose and mannose metabolism
Organism: Lactobacillus salivarius ERR2221215
11 reactions and 13 genes.
Reactions are grouped by the subsystem they have in other AGORA2 strains.

- D-Fructose 1-phosphate <=> Dihydroxyacetone phosphate + D-Glyceraldehyde in the cytoplasm. D-Fructose 1-Phosphate D-Glyceraldehyde-3-Phosphate-Lyase (EC 4.1.2.13), encoded by ERR2221215.contigs.RAST.CDS.268.
- L-Rhamnulose 1-phosphate <=> Dihydroxyacetone phosphate + (S)-lactaldehyde in the cytoplasm. Rhamnulose-1-phosphate aldolase (EC 4.1.2.19), encoded by ERR2221215.contigs.RAST.CDS.394.
- ATP + D-Fructose => ADP + D-Fructose 6-phosphate + H+ in the cytoplasm. Hexokinase (D-Fructose:ATP) (EC 2.7.1.1, 2.7.1.4), encoded by ERR2221215.contigs.RAST.CDS.1146.
- D-Fructose 6-phosphate + phosphate => Acetyl phosphate + D-Erythrose 4-phosphate + H2O in the cytoplasm. D-Fructose-6-phosphate D-erythrose-4-phosphate-lyase (EC 4.1.2.22), encoded by ERR2221215.contigs.RAST.CDS.1096 or ERR2221215.contigs.RAST.CDS.1259.
- D-Mannitol 1-phosphate + NAD+ <=> D-Fructose 6-phosphate + H+ + NADH in the cytoplasm. mannitol-1-phosphate 5-dehydrogenase (EC 1.1.1.17), encoded by ERR2221215.contigs.RAST.CDS.1314.
- D-Mannose 6-phosphate <=> D-Fructose 6-phosphate in the cytoplasm. Mannose-6-Phosphate Isomerase (EC 5.3.1.8), encoded by ERR2221215.contigs.RAST.CDS.1309.
- NAD+ + D-Sorbitol 6-phosphate <=> D-Fructose 6-phosphate + H+ + NADH in the cytoplasm. sorbitol-6-phosphate dehydrogenase (EC 1.1.1.140), encoded by ERR2221215.contigs.RAST.CDS.507.
- H2O + mannotriose (beta-1,4) <=> D-Galactose + Melibiose in the cytoplasm. Alpha-galactosidase (EC 3.2.1.22), encoded by ERR2221215.contigs.RAST.CDS.673 or ERR2221215.contigs.RAST.CDS.335.
- D-Mannose 1-phosphate <=> D-Mannose 6-phosphate in the cytoplasm. Phosphomannomutase (EC 5.4.2.8), encoded by ERR2221215.contigs.RAST.CDS.1731.
- L-Rhamnose <=> L-Rhamnulose in the cytoplasm. L-rhamnose isomerase (EC 5.3.1.14), encoded by ERR2221215.contigs.RAST.CDS.393.
- ATP + L-Rhamnulose => ADP + H+ + L-Rhamnulose 1-phosphate in the cytoplasm. rhamnulokinase (EC 2.7.1.5), encoded by ERR2221215.contigs.RAST.CDS.391.